KBase model GCF_000147815.2: Fatty acid elongation
Organism: Streptomyces violaceusniger Tu 4113
18 reactions and 36 genes.
The model file names no subsystems; reactions are grouped by the subsystem or pathway that their identifiers have in BiGG, VMH, KEGG or MetaCyc, so a group may be only a fragment of its pathway.

1. (S)-3-Hydroxyhexadecanoyl-CoA:NAD+ oxidoreductase, EC 1.1.1.211, 1.1.1.35
   NAD + (S)-3-Hydroxyhexadecanoyl-CoA <=> NADH + H+ + 3-Oxopalmitoyl-CoA  (cytosol)
   Genes: STRVI_RS29270 and STRVI_RS13120 and STRVI_RS03960 and STRVI_RS17250 and STRVI_RS10035 and STRVI_RS12610 and STRVI_RS11045 and STRVI_RS20275 and STRVI_RS31615 and STRVI_RS03955 and STRVI_RS07075 and STRVI_RS27325

2. myristoyl-CoA:acetylCoA C-myristoyltransferase, EC 2.3.1.155, 2.3.1.16
   Acetyl-CoA + Myristoyl-CoA <=> CoA + 3-Oxopalmitoyl-CoA  (cytosol)
   Genes: STRVI_RS10040 and STRVI_RS12605 and STRVI_RS17465 and STRVI_RS15090 and STRVI_RS07140 and STRVI_RS39980 and STRVI_RS36005

3. Hexanoyl-CoA:acetyl-CoA C-acyltransferase, EC 2.3.1.16
   Acetyl-CoA + Hexanoyl-CoA <=> CoA + 3-Oxooctanoyl-CoA  (cytosol)
   Genes: STRVI_RS10040 and STRVI_RS12605 and STRVI_RS17465 and STRVI_RS15090 and STRVI_RS07140 and STRVI_RS39980 and STRVI_RS36005

4. (S)-Hydroxyoctanoyl-CoA:NAD+ oxidoreductase, EC 1.1.1.211, 1.1.1.35
   NAD + (S)-Hydroxyoctanoyl-CoA <=> NADH + H+ + 3-Oxooctanoyl-CoA  (cytosol)
   Genes: STRVI_RS29270 and STRVI_RS13120 and STRVI_RS10035 and STRVI_RS03960 and STRVI_RS11045 and STRVI_RS12610 and STRVI_RS17250 and STRVI_RS20275 and STRVI_RS31615 and STRVI_RS03955 and STRVI_RS07075 and STRVI_RS27325

5. (S)-Hydroxydecanoyl-CoA hydro-lyase, EC 4.2.1.17, 4.2.1.74
   (S)-Hydroxydecanoyl-CoA <=> H2O + (2E)-Decenoyl-CoA  (cytosol)
   Genes: STRVI_RS05960 and STRVI_RS28150 and STRVI_RS29255 and STRVI_RS03630 and STRVI_RS15085 and STRVI_RS15045 and STRVI_RS17425 and STRVI_RS07570 and STRVI_RS10035 and STRVI_RS46325 and STRVI_RS26720 and STRVI_RS32365 and STRVI_RS11260 and STRVI_RS22540 and STRVI_RS20010 and STRVI_RS12675

6. (S)-3-Hydroxydodecanoyl-CoA hydro-lyase, EC 4.2.1.17, 4.2.1.74
   (S)-3-Hydroxydodecanoyl-CoA <=> H2O + (2E)-Dodecenoyl-CoA  (cytosol)
   Genes: STRVI_RS05960 and STRVI_RS22540 and STRVI_RS28150 and STRVI_RS29255 and STRVI_RS03630 and STRVI_RS15085 and STRVI_RS15045 and STRVI_RS10035 and STRVI_RS07570 and STRVI_RS46325 and STRVI_RS26720 and STRVI_RS32365 and STRVI_RS17425 and STRVI_RS11260 and STRVI_RS20010 and STRVI_RS12675

7. (S)-3-Hydroxytetradecanoyl-CoA:NAD+ oxidoreductase, EC 1.1.1.211, 1.1.1.35
   NAD + (S)-3-Hydroxytetradecanoyl-CoA <=> NADH + H+ + 3-Oxotetradecanoyl-CoA  (cytosol)
   Genes: STRVI_RS29270 and STRVI_RS13120 and STRVI_RS10035 and STRVI_RS17250 and STRVI_RS03960 and STRVI_RS12610 and STRVI_RS11045 and STRVI_RS20275 and STRVI_RS31615 and STRVI_RS03955 and STRVI_RS07075 and STRVI_RS27325

8. Lauroyl-CoA:acetyl-CoA C-acyltransferase, EC 2.3.1.16
   Acetyl-CoA + Lauroyl-CoA <=> CoA + 3-Oxotetradecanoyl-CoA  (cytosol)
   Genes: STRVI_RS10040 and STRVI_RS12605 and STRVI_RS17465 and STRVI_RS15090 and STRVI_RS07140 and STRVI_RS36005 and STRVI_RS39980

9. (S)-3-Hydroxyhexadecanoyl-CoA hydro-lyase, EC 4.2.1.17, 4.2.1.74
   (S)-3-Hydroxyhexadecanoyl-CoA <=> H2O + (2E)-Hexadecenoyl-CoA  (cytosol)
   Genes: STRVI_RS05960 and STRVI_RS22540 and STRVI_RS28150 and STRVI_RS29255 and STRVI_RS03630 and STRVI_RS15085 and STRVI_RS15045 and STRVI_RS10035 and STRVI_RS07570 and STRVI_RS46325 and STRVI_RS26720 and STRVI_RS32365 and STRVI_RS17425 and STRVI_RS11260 and STRVI_RS20010 and STRVI_RS12675

10. (S)-Hydroxydecanoyl-CoA:NAD+ oxidoreductase, EC 1.1.1.211, 1.1.1.35
   NAD + (S)-Hydroxydecanoyl-CoA <=> NADH + H+ + 3-Oxodecanoyl-CoA  (cytosol)
   Genes: STRVI_RS29270 and STRVI_RS13120 and STRVI_RS10035 and STRVI_RS03960 and STRVI_RS11045 and STRVI_RS12610 and STRVI_RS17250 and STRVI_RS20275 and STRVI_RS31615 and STRVI_RS03955 and STRVI_RS07075 and STRVI_RS27325

11. Octanoyl-CoA:acetyl-CoA C-acyltransferase, EC 2.3.1.16
   Acetyl-CoA + Octanoyl-CoA <=> CoA + 3-Oxodecanoyl-CoA  (cytosol)
   Genes: STRVI_RS10040 and STRVI_RS12605 and STRVI_RS17465 and STRVI_RS15090 and STRVI_RS07140 and STRVI_RS36005 and STRVI_RS39980

12. (S)-Hydroxyoctanoyl-CoA hydro-lyase, EC 4.2.1.17, 4.2.1.74
   (S)-Hydroxyoctanoyl-CoA <=> H2O + (2E)-Octenoyl-CoA  (cytosol)
   Genes: STRVI_RS05960 and STRVI_RS28150 and STRVI_RS29255 and STRVI_RS03630 and STRVI_RS15085 and STRVI_RS15045 and STRVI_RS17425 and STRVI_RS07570 and STRVI_RS10035 and STRVI_RS46325 and STRVI_RS26720 and STRVI_RS32365 and STRVI_RS11260 and STRVI_RS22540 and STRVI_RS20010 and STRVI_RS12675

13. Decanoyl-CoA:acetyl-CoA C-acyltransferase, EC 2.3.1.16
   Acetyl-CoA + Decanoyl-CoA <=> CoA + 3-Oxododecanoyl-CoA  (cytosol)
   Genes: STRVI_RS10040 and STRVI_RS12605 and STRVI_RS17465 and STRVI_RS15090 and STRVI_RS07140 and STRVI_RS36005 and STRVI_RS39980

14. (S)-3-Hydroxydodecanoyl-CoA:NAD+ oxidoreductase, EC 1.1.1.211, 1.1.1.35
   NAD + (S)-3-Hydroxydodecanoyl-CoA <=> NADH + H+ + 3-Oxododecanoyl-CoA  (cytosol)
   Genes: STRVI_RS29270 and STRVI_RS13120 and STRVI_RS10035 and STRVI_RS11045 and STRVI_RS03960 and STRVI_RS12610 and STRVI_RS17250 and STRVI_RS20275 and STRVI_RS31615 and STRVI_RS03955 and STRVI_RS07075 and STRVI_RS27325

15. (S)-Hydroxyhexanoyl-CoA:NAD+ oxidoreductase, EC 1.1.1.211, 1.1.1.35
   NAD + (S)-Hydroxyhexanoyl-CoA <=> NADH + H+ + 3-Oxohexanoyl-CoA  (cytosol)
   Genes: STRVI_RS29270 and STRVI_RS13120 and STRVI_RS03960 and STRVI_RS10035 and STRVI_RS11045 and STRVI_RS12610 and STRVI_RS17250 and STRVI_RS20275 and STRVI_RS31615 and STRVI_RS03955 and STRVI_RS07075 and STRVI_RS27325

16. butanoyl-CoA:acetyl-CoA C-butanoyltransferase, EC 2.3.1.16, 2.3.1.9
   Acetyl-CoA + Butyryl-CoA <=> CoA + 3-Oxohexanoyl-CoA  (cytosol)
   Genes: (STRVI_RS10040 and STRVI_RS12605 and STRVI_RS17465 and STRVI_RS15090 and STRVI_RS07140 and STRVI_RS39980 and STRVI_RS36005) or (STRVI_RS12605 and STRVI_RS17465 and STRVI_RS15090 and STRVI_RS07140 and STRVI_RS39980 and STRVI_RS34715 and STRVI_RS03660 and STRVI_RS36005)

17. (S)-3-Hydroxytetradecanoyl-CoA hydro-lyase, EC 4.2.1.17, 4.2.1.74
   (S)-3-Hydroxytetradecanoyl-CoA <=> H2O + (2E)-Tetradecenoyl-CoA  (cytosol)
   Genes: STRVI_RS05960 and STRVI_RS22540 and STRVI_RS28150 and STRVI_RS29255 and STRVI_RS03630 and STRVI_RS15085 and STRVI_RS15045 and STRVI_RS10035 and STRVI_RS07570 and STRVI_RS46325 and STRVI_RS26720 and STRVI_RS32365 and STRVI_RS17425 and STRVI_RS11260 and STRVI_RS20010 and STRVI_RS12675

18. (S)-Hydroxyhexanoyl-CoA hydro-lyase, EC 4.2.1.-, 4.2.1.17, 4.2.1.74
   (S)-Hydroxyhexanoyl-CoA => H2O + (2E)-Hexenoyl-CoA  (cytosol)

Genes: STRVI_RS29270, STRVI_RS13120, STRVI_RS03960, STRVI_RS17250, STRVI_RS10035, STRVI_RS12610, STRVI_RS11045, STRVI_RS20275, STRVI_RS31615, STRVI_RS03955, STRVI_RS07075, STRVI_RS27325, STRVI_RS10040, STRVI_RS12605, STRVI_RS17465, STRVI_RS15090, STRVI_RS07140, STRVI_RS39980, STRVI_RS36005, STRVI_RS05960, STRVI_RS28150, STRVI_RS29255, STRVI_RS03630, STRVI_RS15085, STRVI_RS15045, STRVI_RS17425, STRVI_RS07570, STRVI_RS46325, STRVI_RS26720, STRVI_RS32365, STRVI_RS11260, STRVI_RS22540, STRVI_RS20010, STRVI_RS12675, STRVI_RS34715, STRVI_RS03660